Organism: Pseudaminobacter salicylatoxidans. Proteins placed by automatic annotation (unreviewed entries).

Member: 3-hydroxyisobutyrate dehydrogenase (EC 1.1.1.31). Genes: C7441_11717 (A0A316BU56)
  3-hydroxy-2-methylpropanoate + NAD(+) = 2-methyl-3-oxopropanoate + NADH + H(+) [RHEA:17681]

Pathway: L-valine degradation (amino-acid degradation) in Pseudaminobacter salicylatoxidans.
